# D-Amino acid metabolism - Apodemus sylvaticus (European woodmouse)
KEGG pathway asyl00470
Organism: Apodemus sylvaticus (European woodmouse) (Eukaryotes > Animals > Mammals > Rodents)
Projected from a reference pathway through KEGG orthologs, so not all of it need apply to this organism.
Class: Metabolism > Metabolism of other amino acids

## Reactions
- cis-4-Hydroxy-D-proline => 1-Pyrroline-4-hydroxy-2-carboxylate. cis-4-Hydroxy-D-proline + Oxygen <=> 1-Pyrroline-4-hydroxy-2-carboxylate + Hydrogen peroxide (R04221, EC 1.4.3.3). Catalysed by D-amino-acid oxidase: Dao (127673401).
- D-Ornithine => 5-Amino-2-oxopentanoic acid. D-Ornithine + H2O + Oxygen <=> 5-Amino-2-oxopentanoic acid + Ammonia + Hydrogen peroxide (R02457, EC 1.4.3.3). Catalysed by D-amino-acid oxidase: Dao.
- D-Arginine => 5-Guanidino-2-oxopentanoate. D-Arginine + H2O + Oxygen <=> 5-Guanidino-2-oxopentanoate + Ammonia + Hydrogen peroxide (R02923, EC 1.4.3.3). Catalysed by D-amino-acid oxidase: Dao.
- D-Aspartate => Oxaloacetate. D-Aspartate + H2O + Oxygen <=> Oxaloacetate + Ammonia + Hydrogen peroxide (R00359, EC 1.4.3.1). Catalysed by D-aspartate oxidase: Ddo (127669985).
- D-Glutamine => D-Glutamate. D-Glutamine + H2O <=> D-Glutamate + Ammonia (R01579, EC 3.5.1.2). Catalysed by glutaminase: Gls2 (127670457), Gls (127692150).
- D-Glutamate => 5-Oxo-D-proline. D-Glutamate <=> 5-Oxo-D-proline + H2O (R01583, EC 4.2.1.48). Catalysed by D-glutamate cyclase: Dglucy (127687030).
- L-Serine <=> D-Serine (R00589, EC 5.1.1.18). Catalysed by serine racemase: Srr (127693405).
- D-Proline => 1-Pyrroline-2-carboxylate. D-Proline + Oxygen <=> 1-Pyrroline-2-carboxylate + Hydrogen peroxide (R02894, EC 1.4.3.3). Catalysed by D-amino-acid oxidase: Dao.
